Polypeptide chain elongation in Vibrio pectenicida

Class: Protein biosynthesis. Proteins placed by automatic annotation (unreviewed entries).

Other members. Genes: efp (EJA03_00770, A0A3R9FSC3)
